One subsystem of EMBL GEMs Sphingopyxis witflariensis DSM 14551, a genome-scale metabolic model of Sphingopyxis witflariensis DSM 14551: 3 reactions and 7 genes.
The model file names no subsystems; reactions are grouped by the subsystem or pathway that their identifiers have in BiGG, VMH, KEGG or MetaCyc, so a group may be only a fragment of its pathway.

1. Acyl-CoA dehydrogenase (butanoyl-CoA), EC 1.3.99.2
   Crotonoyl-CoA + H+ + Nicotinamide adenine dinucleotide - reduced => Butanoyl-CoA + Nicotinamide adenine dinucleotide  (cytosol)
   Genes: WP_088471771.1 or WP_088473272.1

2. Acyl-CoA dehydrogenase (hexanoyl-CoA), EC 1.3.1.44
   H+ + Trans-Hex-2-enoyl-CoA + Nicotinamide adenine dinucleotide - reduced => Hexanoyl-CoA (n-C6:0CoA) + Nicotinamide adenine dinucleotide  (cytosol)
   Genes: WP_088471771.1

3. Fatty acid  CoA ligase  tetradecanoate
   ATP + Coenzyme A + Tetradecanoate (n-C14:0) => AMP + Diphosphate + Tetradecanoyl-CoA (n-C14:0CoA)  (cytosol)
   Genes: WP_088471044.1 or WP_088471594.1 or WP_088471707.1 or WP_088472899.1 or WP_088473831.1

Genes: WP_088471771.1, WP_088473272.1, WP_088471044.1, WP_088471594.1, WP_088471707.1, WP_088472899.1, WP_088473831.1

Subsystem: Fatty Acid Degradation